# IgSF CAM signaling - Oreochromis niloticus (Nile tilapia) (part 2 of 2)
KEGG pathway onl04517
Organism: Oreochromis niloticus (Nile tilapia) (Eukaryotes > Animals > Fishes > other Teleostei)
Projected from a reference pathway through KEGG orthologs, so not all of it need apply to this organism.

Genes
ntrk3b (100698004): NT-3 growth factor receptor isoform X1 [K05101; EC 2.7.10.1]
ntrk3a (100703725): NT-3 growth factor receptor isoform X1 [K05101; EC 2.7.10.1]
il1rapl1a (100708279): LOW QUALITY PROTEIN: interleukin-1 receptor accessory protein-like 1-B [K05170]
zgc:158689 (100691738): brain-specific angiogenesis inhibitor 1-associated protein 2 [K05627]
baiap2a (100696811): brain-specific angiogenesis inhibitor 1-associated protein 2 isoform X1 [K05627]
baiap2b (100711936): brain-specific angiogenesis inhibitor 1-associated protein 2 isoform X1 [K05627]
magi2a (100698505): atrophin-1 interacting protein 1 [K05629]
100696506: membrane-associated guanylate kinase, WW and PDZ domain-containing protein 1 isoform X2 [K05631]
magi1b (100708963): membrane-associated guanylate kinase, WW and PDZ domain-containing protein 1 isoform X30 [K05631]
100696485: LOW QUALITY PROTEIN: cadherin-1 [K05689]
100697919: blastomere cadherin [K05689]
cdh1 (100698188): LOW QUALITY PROTEIN: B-cadherin [K05689]
100702590: B-cadherin [K05689]
100703134: cadherin-1 [K05689]
100706561: cadherin-1 [K05689]
106097891: cadherin-1-like [K05689]
100534412: actin, cytoplasmic 2 [K05692]
actb2 (100534414): actin, cytoplasmic 1 [K05692]
100694183: actin, cytoplasmic 1 [K05692]
100694447: actin, cytoplasmic 2-like isoform X1 [K05692]
100704245: actin, cytoplasmic 1 [K05692]
100692990: LOW QUALITY PROTEIN: receptor-type tyrosine-protein phosphatase F [K05695; EC 3.1.3.48]
ptprfa (100694711): receptor-type tyrosine-protein phosphatase F isoform X1 [K05695; EC 3.1.3.48]
ptpn6 (100707029): tyrosine-protein phosphatase non-receptor type 6 isoform X2 [K05697; EC 3.1.3.48]
actn1 (100696265): alpha-actinin-1 isoform X4 [K05699]
actn4 (100708272): alpha-actinin-4 isoform X1 [K05699]
vcl (100704058): vinculin [K05700]
100707163: vinculin isoform X7 [K05700]
tjp1b (100697056): LOW QUALITY PROTEIN: tight junction protein ZO-1 [K05701]
tjp1a (100698737): tight junction protein ZO-1 isoform X3 [K05701]
afdna (100701319): LOW QUALITY PROTEIN: afadin [K05702]
afdnb (100703154): LOW QUALITY PROTEIN: afadin-like [K05702]
fynb (100690757): tyrosine-protein kinase Fyn isoform X2 [K05703; EC 2.7.10.2]
fyna (100691175): tyrosine-protein kinase fyna [K05703; EC 2.7.10.2]
100690332: proto-oncogene tyrosine-protein kinase Src isoform X1 [K05704; EC 2.7.10.2]
src (100692677): proto-oncogene tyrosine-protein kinase Src isoform X4 [K05704; EC 2.7.10.2]
100708169: integrin alpha-L [K05718]
100708437: integrin alpha-L isoform X3 [K05718]
109202376: integrin alpha-L isoform X4 [K05718]
100692535: integrin beta-1 [K05719]
itgb1a (100703183): integrin beta-1 isoform X2 [K05719]
ptk2aa (100692252): focal adhesion kinase 1 isoform X5 [K05725; EC 2.7.10.2]
ptk2 (100700494): focal adhesion kinase 1 isoform X1 [K05725; EC 2.7.10.2]
bcar1 (100705076): breast cancer anti-estrogen resistance protein 1 isoform X1 [K05726]
cskl (100694561): tyrosine-protein kinase CSK [K05728; EC 2.7.10.4]
100697411: tyrosine-protein kinase CSK [K05728; EC 2.7.10.4]
100691909: guanine nucleotide exchange factor VAV3 isoform X3 [K05730]
vav1 (100699613): proto-oncogene vav isoform X1 [K05730]
vav2 (100707159): guanine nucleotide exchange factor VAV2 isoform X4 [K05730]
vav3a (100709469): guanine nucleotide exchange factor VAV3 isoform X2 [K05730]
100690197: serine/threonine-protein kinase PAK 3 isoform X1 [K05733; EC 2.7.11.1]
pak4 (100708294): serine/threonine-protein kinase PAK 4 [K05734; EC 2.7.11.1]
pak6b (100696183): serine/threonine-protein kinase PAK 6 isoform X3 [K05735; EC 2.7.11.1]
pak6 (100706553): serine/threonine-protein kinase PAK 6 [K05735; EC 2.7.11.1]
pak5 (100697856): serine/threonine-protein kinase PAK 5 isoform X2 [K05736; EC 2.7.11.1]
git1 (100708130): ARF GTPase-activating protein GIT1 isoform X2 [K05737]
arpc5b (100698314): actin-related protein 2/3 complex subunit 5 [K05754]
100702953: actin-related protein 2/3 complex subunit 5 [K05754]
arpc4 (100696600): actin-related protein 2/3 complex subunit 4 [K05755]
100702706: actin-related protein 2/3 complex subunit 4 [K05755]
arpc3 (100709598): actin-related protein 2/3 complex subunit 3 [K05756]
arpc1a (100695429): actin-related protein 2/3 complex subunit 1A [K05757]
arpc1b (100695691): actin-related protein 2/3 complex subunit 1B [K05757]
zgc:86896 (100704563): actin-related protein 2/3 complex subunit 1A isoform X1 [K05757]
arpc2 (100699436): actin-related protein 2/3 complex subunit 2 [K05758]
100706266: paxillin isoform X4 [K05760]
pxnb (100707013): paxillin isoform X3 [K05760]
100691947: radixin [K05762]
100697050: radixin isoform X2 [K05762]
100702004: moesin isoform X2 [K05763]
msna (100710883): moesin isoform X1 [K05763]
lyn (100711419): tyrosine-protein kinase Lyn [K05854; EC 2.7.10.2]
lck (100712193): tyrosine-protein kinase Lck [K05856; EC 2.7.10.2]
plcg2 (100697485): 1-phosphatidylinositol 4,5-bisphosphate phosphodiesterase gamma-2 isoform X1 [K05859; EC 3.1.4.11]
prkci (100697262): protein kinase C iota type [K06069; EC 2.7.11.13]
nectin1b (100699673): nectin-1 isoform X1 [K06081]
nectin1a (100707450): nectin-1 isoform X1 [K06081]
102077830: nectin-4 [K06081]
102077886: poliovirus receptor [K06081]
102077979: nectin-4-like isoform X1 [K06081]
102078547: nectin-4 [K06081]
102078979: nectin-2 isoform X1 [K06081]
102079182: poliovirus receptor homolog isoform X1 [K06081]
102079645: nectin-4 isoform X1 [K06081]
102079940: poliovirus receptor homolog isoform X1 [K06081]
102079979: nectin-4 isoform X1 [K06081]
102080174: nectin-3 isoform X1 [K06081]
102080465: poliovirus receptor isoform X1 [K06081]
109194321: nectin-4-like [K06081]
109196111: nectin-4 isoform X5 [K06081]
112844122: poliovirus receptor-like [K06081]
112848122: nectin-4-like [K06081]
100710239: F-box protein 20 [K06084]
lmo7a (100712030): F-box protein 20 [K06084]
si:ch211-286b5.4 (100699156): afadin- and alpha-actinin-binding protein isoform X1 [K06085]
102076406: afadin- and alpha-actinin-binding protein [K06085]
sorbs1 (100702878): sorbin and SH3 domain-containing protein 1 isoform X7 [K06086]
f11r.1 (100699028): junctional adhesion molecule A isoform X2 [K06089]
pard6a (100703449): partitioning defective 6 homolog alpha isoform X1 [K06093]
pard6b (100707851): partitioning defective 6 homolog beta [K06093]
pard6gb (100709239): partitioning defective 6 homolog gamma [K06093]
si:dkey-92j12.5 (100707741): multiple PDZ domain protein isoform X1 [K06095]
mpdz (100708093): multiple PDZ domain protein isoform X3 [K06095]
tjp2a (100698552): tight junction protein ZO-2 isoform X2 [K06098]
100693503: peripheral plasma membrane protein CASK isoform X9 [K06103; EC 2.7.11.1]
caska (100711580): peripheral plasma membrane protein CASK isoform X1 [K06103; EC 2.7.11.1]
sptan1 (100702242): spectrin alpha chain, non-erythrocytic 1 isoform X1 [K06114]
sptbn4b (100705631): spectrin beta chain, non-erythrocytic 4 isoform X4 [K06115]
sptbn4a (100709524): spectrin beta chain, non-erythrocytic 4 [K06115]
100711069: spectrin beta chain, non-erythrocytic 1 isoform X2 [K06115]
pdpk1b (100696321): 3-phosphoinositide-dependent protein kinase 1 isoform X1 [K06276; EC 2.7.11.1]
100707126: uncharacterized protein LOC100707126 [K06449]
102076862: T-cell surface antigen CD2 [K06449]
cd2 (102077929): T-cell surface antigen CD2 [K06449]
100694924: integrin alpha-M [K06461]
100695195: integrin alpha-M [K06461]
100706614: integrin alpha-X [K06461]
100706709: integrin alpha-M [K06461]
100707242: integrin alpha-M [K06461]
100708312: integrin alpha-M isoform X2 [K06461]
100708582: integrin alpha-M [K06461]
100708851: LOW QUALITY PROTEIN: integrin alpha-M [K06461]
100709123: integrin alpha-M [K06461]
100709660: integrin alpha-M [K06461]
100709934: integrin alpha-M [K06461]
102080873: integrin alpha-M-like [K06461]
102081848: integrin alpha-M-like isoform X1 [K06461]
102082286: integrin alpha-M isoform X1 [K06461]
106098356: integrin alpha-M [K06461]
109203257: integrin alpha-M [K06461]
100703476: integrin beta-2 isoform X1 [K06464]
109194284: integrin beta-2 [K06464]
109197705: CD28 antigen [K06470]
102081801: CD48 antigen [K06479]
itga4 (100693712): integrin alpha-4 [K06483]
100696606: integrin alpha-5 isoform X1 [K06484]
itga5 (100711983): integrin alpha-5 [K06484]
ncam1a (100694804): neural cell adhesion molecule 1 isoform X1 [K06491]
ncam1b (100698889): neural cell adhesion molecule 1 isoform X3 [K06491]
ncam3 (100699465): neural cell adhesion molecule 1 isoform X2 [K06491]
ncam2a (100709549): neural cell adhesion molecule 2 isoform X1 [K06491]
100699105: integrin beta-3 isoform X1 [K06493]
itgb3b (100708604): integrin beta-3 [K06493]
si:cabz01074946.1 (100700434): CD84 antigen [K06511]
si:ch1073-15f19.2 (100700910): CD96 antigen [K06517]
pvrl2l (100707658): poliovirus receptor homolog isoform X1 [K06531]
si:ch73-22o12.1 (100711853): nectin-2 isoform X1 [K06531]
l1cama (100703814): neural cell adhesion molecule L1 isoform X1 [K06550]
100712012: neural cell adhesion molecule L1.1 isoform X1 [K06550]
cd226 (100707708): CD226 antigen [K06567]
nectin3b (100689882): nectin-3-like protein isoform X1 [K06592]
nectin3a (100710350): nectin-3-like protein isoform X1 [K06592]
nectin4a (102077893): nectin-4 [K06593]
nectin4b (102081907): nectin-4 isoform X3 [K06593]
106098674: uncharacterized protein LOC106098674 [K06593]
109194266: nectin-4 [K06593]
abl1 (100709901): tyrosine-protein kinase ABL1 isoform X1 [K06619; EC 2.7.10.2]
100699123: neuropilin 1 [K06724]
nrp1a (100709179): neuropilin 1 [K06724]
jam2b (100693014): junctional adhesion molecule B [K06735]
jam2a (100695373): junctional adhesion molecule B isoform X1 [K06735]
100693372: cadherin-2 [K06736]
cdh2 (100707768): cadherin-2 [K06736]
robo1 (100702022): roundabout homolog 1 isoform X1 [K06753]
100701748: roundabout homolog 2 isoform X1 [K06754]
robo2 (100711687): roundabout homolog 2 isoform X5 [K06754]
robo3 (100704976): roundabout homolog 3 isoform X5 [K06755]
nfascb (100699181): neurofascin [K06757]
nfasca (100707588): neurofascin [K06757]
cntn1b (100707829): contactin-1 [K06759]
cntn1a (100709153): contactin-1a [K06759]
cntn2 (100705907): contactin-2 [K06760]
dcc (100709676): deleted in colorectal carcinoma [K06765]
mpz (100693877): myelin protein P0 isoform X1 [K06770]
mag (100691578): myelin-associated glycoprotein isoform X1 [K06771]
100693751: sialic acid-binding Ig-like lectin 14 [K06771]
102075866: myelin-associated glycoprotein [K06771]
102076153: sialic acid-binding Ig-like lectin 12 [K06771]
102076235: myelin-associated glycoprotein [K06771]
102076258: myelin-associated glycoprotein isoform X2 [K06771]
102077204: myelin-associated glycoprotein [K06771]
102083322: B-cell receptor CD22 [K06771]
106098922: uncharacterized protein LOC106098922 [K06771]
109200029: sialic acid-binding Ig-like lectin 14 [K06771]
109200578: myelin-associated glycoprotein-like [K06771]
109200579: myelin-associated glycoprotein [K06771]
109204093: myelin-associated glycoprotein-like [K06771]
ptprdb (100707475): receptor-type tyrosine-protein phosphatase delta isoform X1 [K06777; EC 3.1.3.48]
ptprd (100708363): receptor-type tyrosine-protein phosphatase delta isoform X2 [K06777; EC 3.1.3.48]
ptprsa (100702908): receptor-type tyrosine-protein phosphatase S isoform X1 [K06778; EC 3.1.3.48]
ptprsb (100710635): receptor-type tyrosine-protein phosphatase S isoform X12 [K06778; EC 3.1.3.48]
cadm3 (100705599): cell adhesion molecule 3 [K06780]
112846610: cell adhesion molecule 3-like isoform X1 [K06780]
cadm1b (100699154): cell adhesion molecule 1 isoform X1 [K06781]
cadm1a (100711680): cell adhesion molecule 1 isoform X1 [K06781]
100695412: cell adhesion molecule 2 isoform X1 [K06782]
cadm2a (109194201): cell adhesion molecule 2 isoform X1 [K06782]
cadm4 (100700487): cell adhesion molecule 4 isoform X2 [K06783]
robo4 (100704705): roundabout homolog 4 isoform X1 [K06784]
jam3a (100699692): junctional adhesion molecule C [K06785]
jam3b (100706563): junctional adhesion molecule C [K06785]
igsf5b (100693507): immunoglobulin superfamily member 5 isoform X1 [K06786]
igsf5a (100712476): immunoglobulin superfamily member 5 [K06786]
esamb (100700226): endothelial cell adhesion molecule [K06787]
esama (100705772): endothelial cell adhesion molecule [K06787]
cxadr (100698711): coxsackievirus and adenovirus receptor [K06788]
vsig8b (100699117): coxsackievirus and adenovirus receptor homolog [K06788]
vsig8a (100706898): coxsackievirus and adenovirus receptor homolog [K06788]
102079310: coxsackievirus and adenovirus receptor homolog [K06788]
102080507: coxsackievirus and adenovirus receptor homolog [K06788]
109197901: coxsackievirus and adenovirus receptor homolog [K06788]
109200285: coxsackievirus and adenovirus receptor homolog isoform X1 [K06788]
100698910: adipocyte-specific adhesion molecule [K06789]
clmpb (100712352): adipocyte-specific adhesion molecule [K06789]
100695821: neuropilin 2 [K06819]
nrp2a (100696429): neuropilin 2 [K06819]
100695575: plexin-A1 isoform X2 [K06820]
plxna4 (100709158): plexin-A4 isoform X2 [K06820]
slit1a (100704275): LOW QUALITY PROTEIN: slit homolog 1 protein [K06838]
slit2 (100694794): slit 2 [K06839]
foxo1a (100706939): forkhead box protein O1-A [K07201]
ptpn11a (100697902): tyrosine-protein phosphatase non-receptor type 11 isoform X1 [K07293; EC 3.1.3.48]
ptpn11b (100700918): tyrosine-protein phosphatase non-receptor type 11 isoform X1 [K07293; EC 3.1.3.48]
lcp2a (100693828): lymphocyte cytosolic protein 2 isoform X1 [K07361]
nck1b (100702155): NCK adaptor protein 1 [K07365]
tuba1c (100691780): tubulin alpha-1B chain [K07374]
100694867: tubulin alpha-1C chain [K07374]
tuba5 (100695265): tubulin alpha-8 chain isoform X1 [K07374]
100701978: tubulin alpha-1A chain isoform X1 [K07374]
100702243: tubulin alpha-1C chain [K07374]
100704022: tubulin alpha chain [K07374]
100704491: tubulin alpha chain isoform X1 [K07374]
100708257: tubulin alpha-1A chain [K07374]
100708793: tubulin alpha chain isoform X1 [K07374]
100709035: tubulin alpha-1B chain [K07374]
109194398: tubulin alpha chain-like [K07374]
109194646: tubulin alpha chain-like [K07374]
109197038: tubulin alpha chain [K07374]
109197098: tubulin alpha-1A chain isoform X1 [K07374]
109197651: tubulin alpha chain isoform X1 [K07374]
112841648: tubulin alpha chain-like [K07374]
100691897: tubulin beta-4B chain [K07375]
tubb1 (100698256): tubulin beta chain [K07375]
100702414: tubulin beta-2A chain isoform X2 [K07375]
100703003: tubulin beta-4B chain [K07375]
100704725: tubulin beta chain [K07375]
tubb6 (100711323): tubulin beta-5 chain [K07375]
tubb4bl (100712088): tubulin beta-4B chain [K07375]
tubb2b (100712415): tubulin beta-1 chain [K07375]
tubb5 (106096429): tubulin beta chain isoform X2 [K07375]
nlgn4xa (100692208): neuroligin-4, X-linked [K07378]
100706118: neuroligin-4, X-linked [K07378]
nlgn2b (100709892): neuroligin-2 isoform X1 [K07378]
nlgn1 (109194401): neuroligin-1 isoform X1 [K07378]
cntnap1 (100705837): contactin-associated protein 1 [K07379]
cntnap2b (100710710): contactin-associated protein-like 2 [K07380]
cntnap2a (100712272): contactin-associated protein-like 2 isoform X1 [K07380]
100701892: leucine-rich repeat-containing protein 4C [K07523]
srgap3 (100694038): SLIT-ROBO Rho GTPase-activating protein 3 isoform X1 [K07526]
100696098: LOW QUALITY PROTEIN: SLIT-ROBO Rho GTPase-activating protein 1 [K07526]
100709810: SLIT-ROBO Rho GTPase-activating protein 3 isoform X2 [K07526]
rap1b (100707998): ras-related protein Rap-1b [K07836]
arf6a (100704590): ADP-ribosylation factor 6 [K07941]
arf6b (100706948): ADP-ribosylation factor 6 [K07941]
si:ch73-264p11.1 (100689879): SH2 domain-containing protein 1B [K07989]
sh2d1ab (100702451): SH2 domain-containing protein 1A [K07990]
102080824: SH2 domain-containing protein 1A isoform X1 [K07990]
ezra (100692424): ezrin [K08007]
ezrb (100692529): ezrin [K08007]
rapgef2b (100709689): rap guanine nucleotide exchange factor 2 isoform X8 [K08018]
rapgef6 (100709723): rap guanine nucleotide exchange factor 6 isoform X5 [K08020]
ptprz1b (100697991): receptor-type tyrosine-protein phosphatase zeta isoform X1 [K08114; EC 3.1.3.48]
ptprz1a (100711602): receptor-type tyrosine-protein phosphatase zeta isoform X1 [K08114; EC 3.1.3.48]
triob (100700727): triple functional domain protein isoform X1 [K08810; EC 2.7.11.1]
trio (100707006): triple functional domain protein isoform X4 [K08810; EC 2.7.11.1]
100703272: ankyrin-3 [K09259]
ank3a (100708310): ankyrin-3 [K09259]
100690099: myosin-10 isoform X3 [K10352]
myh11a (100691292): myosin-11 isoform X1 [K10352]
100699125: myosin-10 isoform X5 [K10352]
100701079: myosin-11 isoform X3 [K10352]
100705764: myosin-9 isoform X1 [K10352]
myh9 (100707073): myosin-9 isoform X1 [K10352]
dynll2a (100696513): dynein light chain 2, cytoplasmic [K10418]
dynll1 (100698873): dynein light chain 2, cytoplasmic [K10418]
dynll2b (100705329): dynein light chain 2, cytoplasmic [K10418]
myl6 (100701806): myosin light polypeptide 6 [K12751]
zgc:153867 (100708807): myosin light polypeptide 6 isoform X1 [K12751]
myl9b (100697131): myosin regulatory light polypeptide 9 [K12755]
myl12.2 (100708845): myosin regulatory light polypeptide 9 [K12757]
100710463: myosin regulatory light chain 2, smooth muscle minor isoform [K12757]
cd2ap (100699718): CD2-associated protein isoform X1 [K13738]
dok1b (100709192): docking protein 1 isoform X1 [K14752]
102080803: docking protein 3 isoform X1 [K14752]
rims1b (100711956): regulating synaptic membrane exocytosis protein 1 isoform X6 [K15291]
100690550: ELKS/RAB6-interacting/CAST family member 1 [K16072]
erc1 (100697491): ELKS/RAB6-interacting/CAST family member 1 [K16072]
lrfn5b (100696250): leucine-rich repeat and fibronectin type-III domain-containing protein 5 isoform X1 [K16358]
lrfn5a (100703612): leucine-rich repeat and fibronectin type-III domain-containing protein 5 [K16358]
lrrc4ba (100690271): netrin-G3 ligand [K16360]
lrrc4bb (100702325): netrin-G3 ligand [K16360]
crtam (100691372): cytotoxic and regulatory T-cell molecule [K16361]
gldn (100711699): gliomedin [K16364]
iqgap1 (100707758): ras GTPase-activating-like protein IQGAP1 [K16848]
zgc:101810 (100695482): actin-related protein 2 isoform X1 [K17260]
actr2b (100710986): actin-related protein 2 [K17260]
mbpa (100692985): myelin basic protein isoform X1 [K17269]
mbp (100702442): myelin basic protein [K17269]
106096431: myelin basic protein-like isoform X4 [K17269]
prkcq (100692355): protein kinase C theta type isoform X1 [K18052; EC 2.7.11.13]
nphs2 (100700047): podocin [K18268]
100699229: actin-related protein 3 [K18584]
actr3b (100709824): actin-related protein 3B isoform X1 [K18584]
100711948: actin-related protein 3 [K18584]
pmp22a (100701746): peripheral myelin protein 22 [K19289]
pmp22b (100710692): peripheral myelin protein 22 [K19289]
100703205: protein kinase C beta type isoform X1 [K19662; EC 2.7.11.13]
prkcbb (100710878): protein kinase C beta type isoform X2 [K19662; EC 2.7.11.13]
prkcg (100699493): protein kinase C alpha type [K19663; EC 2.7.11.13]
nck2a (100704988): NCK adaptor protein 2 [K19862]
mtss1 (100690117): MTSS1-like protein isoform X4 [K20128]
100697778: metastasis suppressor protein 1 isoform X3 [K20128]
dok2 (100705626): docking protein 2 [K20234]
grip2a (100699182): glutamate receptor-interacting protein 2 isoform X2 [K20251]
grip1 (100699304): glutamate receptor-interacting protein 1 isoform X1 [K20251]
caskin2b (100691444): caskin-2 isoform X2 [K21952]
caskin2a (100708226): caskin-2 isoform X1 [K21952]
waslb (100693780): LOW QUALITY PROTEIN: neural Wiskott-Aldrich syndrome protein [K23612]
wasla (100711937): LOW QUALITY PROTEIN: neural Wiskott-Aldrich syndrome protein [K23612]
si:dkey-197j19.6 (102076870): neural Wiskott-Aldrich syndrome protein isoform X1 [K23612]
sptbn2 (100692350): spectrin beta, non-erythrocytic 2 [K23932]
epb41l3b (100689759): band 4.1-like protein 3 isoform X1 [K23961]
epb41l2 (100691441): band 4.1-like protein 2 isoform X6 [K23961]
100695288: band 4.1-like protein 1 isoform X2 [K23961]
si:dkey-178k16.1 (100702354): band 4.1-like protein 1 [K23961]
100690268: MAGUK p55 subfamily member 3 isoform X2 [K24049]
mpp3a (100693772): MAGUK p55 subfamily member 3 isoform X2 [K24049]
100696384: MAGUK p55 subfamily member 7 [K24049]
mpp7a (100704268): MAGUK p55 subfamily member 7 isoform X3 [K24049]
nphs1 (100701764): nephrin isoform X4 [K24496]
slitrk1 (100691067): SLIT and NTRK-like protein 1 [K25832]
slitrk2 (100699858): SLIT and NTRK-like protein 2 [K25833]
slitrk3a (100698299): SLIT and NTRK-like protein 3 [K25834]
100704867: SLIT and NTRK-like protein 3 [K25834]
slitrk5b (100690770): SLIT and NTRK-like protein 5 [K25836]
slitrk5 (100691873): SLIT and NTRK-like protein 5 [K25836]
slitrk6 (100691605): SLIT and NTRK-like protein 6 [K25837]
kirrel1a (100700573): kin of IRRE-like protein 1 isoform X3 [K25874]
kirrel2 (100701491): kin of IRRE-like protein 2 isoform X1 [K25874]
kirrel1b (100705859): kin of IRRE-like protein 1 isoform X1 [K25874]
kirrel3b (100711550): kin of IRRE-like protein 3 isoform X9 [K25874]
ppfia4 (100689731): liprin-alpha-2 isoform X1 [K26226]
100702861: liprin-alpha-3 isoform X1 [K26226]
